MapMan bin: RNA processing > pre-mRNA splicing > spliceosome assembly and disassembly > RNA helicase activities > RNA helicase (Prp2)
Species: Solanum lycopersicum
Database: MapMan bin assignment (PLAZA 5.0)
Identifier: 16.2.7.1.5
Parent bin: RNA processing > pre-mRNA splicing > spliceosome assembly and disassembly > RNA helicase activities

Genes assigned to this bin (2):
- LOC101265017 (pre-mRNA-splicing factor ATP-dependent RNA helicase DEAH1-like)
- Solyc12g017700.2
